Spermidine biosynthesis in Marinobacter panjinensis

Class: Amine and polyamine biosynthesis. Proteins placed by automatic annotation (unreviewed entries).

Sub-pathway: spermidine from putrescine
Step 1 of 1: spermidine synthase (EC 2.5.1.16). Genes: speE (FDP08_15860, A0A4U6RA89)
  S-adenosyl 3-(methylsulfanyl)propylamine + putrescine = S-methyl-5'-thioadenosine + spermidine + H(+) [RHEA:12721]
